Osmoregulated periplasmic glucan (OPG) biosynthesis in Allosediminivita pacifica

Class: Glycan metabolism. Proteins placed by automatic annotation (unreviewed entries).

Other members. Genes: C8N44_11927 (A0A2T6APW8), C8N44_1184 (A0A2T6AQC5)
